Organism: Humulus lupulus

Inferred computationally, by protein orthology, from the curated rice pathway; names of forms and residue numbers follow that pathway's proteins.

Steps:

(1) L-glutamine+2-oxaloglutarate+ 2 reduced ferredoxins->2 L-glutamate+2 oxidized ferredoxins
Reaction: 2 a reduced ferredoxin + L-Gln + 2OG → 2 L-Glu + 2 an oxidized ferredoxin
Compartment: plastid stroma
Catalysed by: HUMLU_hap_005901F.g3.t1, glutamate synthase (ferredoxin) activity (EC 1.4.7.1)
Where:
  L-Gln = L-glutamine zwitterion
  2OG = 2-oxoglutarate(2-)
  L-Glu = L-glutamate(1-)
Follows, from another pathway: Formation of L-Gln from L-Glu in cytosol

Participating genes (1): HUMLU_hap_005901F.g3.t1

Pathway: Glutamate biosynthesis V
Plant Reactome R-HLH-1119420; GO: L-glutamate biosynthetic process (GO:0097054)

Part of: Amino acid biosynthesis